Organism: Aeoliella mucimassa Pan181, genome GCF_007748035.1 (Planctomycetota); 9 of 12 orthologous groups of one pathway present.

- MetL1, Aspartate kinase (COG0527; EC 2.7.2.4): Pan181_RS19395 (WP_145249240.1, 596 aa)
- Asd, Aspartate-semialdehyde dehydrogenase (COG0136; EC 1.2.1.11): Pan181_RS09760 (WP_145246643.1, 335 aa)
- DapA, 4-hydroxy-tetrahydrodipicolinate synthase (COG0329; EC 4.3.3.7): Pan181_RS06345 (WP_145246031.1, 295 aa), Pan181_RS10650 (WP_145246795.1, 312 aa), Pan181_RS10695 (WP_145246802.1, 317 aa), Pan181_RS15330 (WP_145247844.1, 331 aa)
- DapB, 4-hydroxy-tetrahydrodipicolinate reductase (COG0289; EC 1.17.1.8): Pan181_RS12265 (WP_145247110.1, 269 aa)
- AbgB, N-acetyldiaminopimelate deacetylase (COG1473; EC 3.5.1.47): Pan181_RS19640 (WP_145249320.1, 447 aa)
- DapF, Diaminopimelate epimerase (COG0253; EC 5.1.1.7): Pan181_RS06765 (WP_145246104.1, 281 aa)
- LysA, Diaminopimelate decarboxylase (COG0019; EC 4.1.1.20): Pan181_RS04995 (WP_145245787.1, 416 aa)
- LysX, LysW-2-aminoadipate ligase (COG0189; EC 6.3.2.43): Pan181_RS21215 (WP_145249835.1, 261 aa), Pan181_RS25155 (WP_145251652.1, 402 aa)
- Saccharopine reductase, EC 1.5.1.10 (COG1748): Pan181_RS19565 (WP_145249293.1, 381 aa)
Not found in this genome: DapD (COG2171), ARO8 (COG1167), Lys2b (COG3320)

Pathway or system: Lysine biosynthesis.
